MapMan bin: Protein homeostasis > ubiquitin-proteasome system > 26S proteasome > 19S regulatory particle > non-ATPase components
Species: Anthoceros agrestis
Database: MapMan bin assignment (PLAZA 5.0)
Identifier: 19.2.5.2.2
Parent bin: Protein homeostasis > ubiquitin-proteasome system > 26S proteasome > 19S regulatory particle
Child terms with annotated genes: Protein homeostasis > ubiquitin-proteasome system > 26S proteasome > 19S regulatory particle > non-ATPase components > regulatory component RPN1 (1); Protein homeostasis > ubiquitin-proteasome system > 26S proteasome > 19S regulatory particle > non-ATPase components > regulatory component RPN11 (2); Protein homeostasis > ubiquitin-proteasome system > 26S proteasome > 19S regulatory particle > non-ATPase components > regulatory component RPN12 (1); Protein homeostasis > ubiquitin-proteasome system > 26S proteasome > 19S regulatory particle > non-ATPase components > regulatory component RPN2 (1); Protein homeostasis > ubiquitin-proteasome system > 26S proteasome > 19S regulatory particle > non-ATPase components > regulatory component RPN3 (1); Protein homeostasis > ubiquitin-proteasome system > 26S proteasome > 19S regulatory particle > non-ATPase components > regulatory component RPN5 (1); Protein homeostasis > ubiquitin-proteasome system > 26S proteasome > 19S regulatory particle > non-ATPase components > regulatory component RPN6 (1); Protein homeostasis > ubiquitin-proteasome system > 26S proteasome > 19S regulatory particle > non-ATPase components > regulatory component RPN7 (2); Protein homeostasis > ubiquitin-proteasome system > 26S proteasome > 19S regulatory particle > non-ATPase components > regulatory component RPN8 (2); Protein homeostasis > ubiquitin-proteasome system > 26S proteasome > 19S regulatory particle > non-ATPase components > regulatory component RPN9 (1)

Protein homeostasis > ubiquitin-proteasome system > 26S proteasome > 19S regulatory particle > non-ATPase components > regulatory component RPN1 (1):
- AagrBONN_evm.TU.Sc2ySwM_228.5526

Protein homeostasis > ubiquitin-proteasome system > 26S proteasome > 19S regulatory particle > non-ATPase components > regulatory component RPN11 (2):
AagrBONN_evm.TU.Sc2ySwM_117.2578, AagrBONN_evm.TU.Sc2ySwM_228.2982

Protein homeostasis > ubiquitin-proteasome system > 26S proteasome > 19S regulatory particle > non-ATPase components > regulatory component RPN12 (1):
- AagrBONN_evm.TU.Sc2ySwM_228.783

Protein homeostasis > ubiquitin-proteasome system > 26S proteasome > 19S regulatory particle > non-ATPase components > regulatory component RPN2 (1):
AagrBONN_evm.TU.Sc2ySwM_228.88

Protein homeostasis > ubiquitin-proteasome system > 26S proteasome > 19S regulatory particle > non-ATPase components > regulatory component RPN3 (1):
AagrBONN_evm.TU.Sc2ySwM_117.1325

Protein homeostasis > ubiquitin-proteasome system > 26S proteasome > 19S regulatory particle > non-ATPase components > regulatory component RPN5 (1):
AagrBONN_evm.TU.Sc2ySwM_368.782

Protein homeostasis > ubiquitin-proteasome system > 26S proteasome > 19S regulatory particle > non-ATPase components > regulatory component RPN6 (1):
AagrBONN_evm.TU.Sc2ySwM_228.1456

Protein homeostasis > ubiquitin-proteasome system > 26S proteasome > 19S regulatory particle > non-ATPase components > regulatory component RPN7 (2):
AagrBONN_evm.TU.Sc2ySwM_228.4449 AagrBONN_evm.TU.Sc2ySwM_344.2231

Protein homeostasis > ubiquitin-proteasome system > 26S proteasome > 19S regulatory particle > non-ATPase components > regulatory component RPN8 (2):
- AagrBONN_evm.TU.Sc2ySwM_228.1533
- AagrBONN_evm.TU.Sc2ySwM_368.1481

Protein homeostasis > ubiquitin-proteasome system > 26S proteasome > 19S regulatory particle > non-ATPase components > regulatory component RPN9 (1):
AagrBONN_evm.TU.Sc2ySwM_344.571
